XMP biosynthesis via salvage pathway in Oharaeibacter diazotrophicus

Class: Purine metabolism. Proteins placed by automatic annotation (unreviewed entries).

Sub-pathway: XMP from xanthine
Step 1 of 1: xanthine phosphoribosyltransferase (EC 2.4.2.22); hypoxanthine phosphoribosyltransferase (EC 2.4.2.8). Genes: gpt (EDD54_1459, A0A4R6RLY2)
  XMP + diphosphate = xanthine + 5-phospho-alpha-D-ribose 1-diphosphate [RHEA:10800]
  IMP + diphosphate = hypoxanthine + 5-phospho-alpha-D-ribose 1-diphosphate [RHEA:17973]
  GMP + diphosphate = guanine + 5-phospho-alpha-D-ribose 1-diphosphate [RHEA:25424]
